SELE
Organism: Sus scrofa
Protein name: E-selectin

Ligands in cell-cell communication lists:
ANPEP (Aminopeptidase N): listed by ConnectomeDB2025; inferred from the human pair; PMID 29777742
BSG: listed by ConnectomeDB2025; inferred from the human pair; PMID 19443639
CD24: listed by ConnectomeDB2025; inferred from the human pair; PMID 21207944
CD34: listed by ConnectomeDB2025; inferred from the human pair; PMID 29296932
CD44: listed by ConnectomeDB2025; inferred from the human pair; PMID 11402070, 29777742
CEACAM1: listed by ConnectomeDB2025; inferred from the human pair; PMID 1378450
GLG1: listed by ConnectomeDB2025; inferred from the human pair; PMID 11404363
PODXL: listed by ConnectomeDB2025; inferred from the human pair; PMID 22814396
PODXL2: listed by ConnectomeDB2025; inferred from the human pair; PMID 18606703
SELPLG: listed by ConnectomeDB2025; inferred from the human pair; PMID 11402070, 22996336, 8621728, 9128259
SERPING1: listed by ConnectomeDB2025; inferred from the human pair; PMID 14568956